2-deoxy-D-ribose 1-phosphate degradation in Blastomyces silverae

Class: Carbohydrate degradation. Proteins placed by automatic annotation (unreviewed entries).

Sub-pathway: D-glyceraldehyde 3-phosphate and acetaldehyde from 2-deoxy-alpha-D-ribose 1-phosphate
Step 2 of 2: deoxyribose-phosphate aldolase (EC 4.1.2.4). Genes: EMPG_11393 (A0A0H1BQQ6)
  2-deoxy-D-ribose 5-phosphate = D-glyceraldehyde 3-phosphate + acetaldehyde [RHEA:12821]
